Polyamine metabolism > polyamine degradation
Pisum sativum, MapMan bin assignment (PLAZA 5.0)

Identifier: 8.5
Parent bin: Polyamine metabolism
Child terms with annotated genes: Polyamine metabolism > polyamine degradation > copper-containing amine oxidase (CuAO) (5); Polyamine metabolism > polyamine degradation > FAD-dependent polyamine oxidase activities (5)

Polyamine metabolism > polyamine degradation > copper-containing amine oxidase (CuAO) (5):
Psat6g207960, Psat4g032400, Psat6g208480, Psat6g207200, Psat5g111360

Polyamine metabolism > polyamine degradation > FAD-dependent polyamine oxidase activities (5):
- Psat0s2499g0080
- Psat1g141360
- Psat2g018000
- Psat5g194080
- Psat5g210720
